[Clostridium]_celerecrescens_strain_152B_SEED_model (LuisSoares/MMinte): Geraniol degradation
Organism: Lacrimispora celerecrescens
4 reactions and 4 genes.
The model file names no subsystems; reactions are grouped by the subsystem or pathway that their identifiers have in BiGG, VMH, KEGG or MetaCyc, so a group may be only a fragment of its pathway.

1. rxn07875 (rxn07875_c0), EC 1.2.1.-, 1.2.1.86
   H2O + NAD + Geranial <-> NADH + 2 H+ + Geranic acid  (cytosol_0)
   Genes: RefSeq.29354.3.JPME01000015.CDS.170936.172024.fwd or fig|29354.3.peg.2685

2. 3 hydroxy 3 4 methylpent 3 en 1 ylglutaryl CoA acetate lyase 7 methyl 3 oxooct 6 enoyl CoA forming (rxn07879_c0), EC 4.1.3.26, 4.1.3.4
   3-Hydroxy-3-(4-methylpent-3-en-1-yl)glutaryl-CoA <-> Acetate + 7-Methyl-3-oxo-6-octenoyl-CoA  (cytosol_0)
   Genes: RefSeq.29354.3.JPME01000011.CDS.89457.90332.fwd or fig|29354.3.peg.1840

3. rxn07876 (rxn07876_c0), EC 1.2.1.-
   H2O + NAD + (R)-(+)-Citronellal <-> NADH + 2 H+ + Citronellate  (cytosol_0)
   Genes: RefSeq.29354.3.JPME01000015.CDS.170936.172024.fwd or fig|29354.3.peg.2685

4. rxn07885 (rxn07885_c0), EC 1.2.1.-
   H2O + NAD + (S)-(-)-Citronellal <-> NADH + 2 H+ + Citronellate  (cytosol_0)
   Genes: RefSeq.29354.3.JPME01000015.CDS.170936.172024.fwd or fig|29354.3.peg.2685

Genes: RefSeq.29354.3.JPME01000015.CDS.170936.172024.fwd, fig|29354.3.peg.2685, RefSeq.29354.3.JPME01000011.CDS.89457.90332.fwd, fig|29354.3.peg.1840